Organism: Ananas comosus
Source: MapMan bin assignment (PLAZA 5.0)

Genes assigned to this bin (2):
- Aco023960
- Aco022738

MapMan bin: Photosynthesis > calvin cycle > transketolase
Identifier: 1.2.7
Parent bin: Photosynthesis > calvin cycle
